Organism: Triticum aestivum
Source: MapMan bin assignment (PLAZA 5.0)

Genes assigned to this bin (9):
- LOC123046970 (serine hydroxymethyltransferase 4)
- LOC123052367 (serine hydroxymethyltransferase 4)
- LOC123054800 (serine hydroxymethyltransferase 4)
- LOC123062770 (serine hydroxymethyltransferase 7)
- LOC123071594 (serine hydroxymethyltransferase 7)
- LOC123079940 (serine hydroxymethyltransferase 7)
- LOC123128436 (serine hydroxymethyltransferase 4)
- LOC123181675 (serine hydroxymethyltransferase 4)
- LOC123190643 (serine hydroxymethyltransferase 4)

MapMan bin: Amino acid metabolism > biosynthesis > serine family > glycine > serine hydroxymethyltransferase (SHM)
Identifier: 4.1.4.3.1
Parent bin: Amino acid metabolism > biosynthesis > serine family > glycine
